# Citrate cycle (TCA cycle) - Planococcus maritimus
KEGG pathway pmat00020
Organism: Planococcus maritimus (Prokaryotes > Bacteria > Bacilli > Planococcus)
Genes are placed on KEGG's reference pathway by orthology. The organism may not use every step.
Only part of this genome's gene assignments is listed here.
Class: Metabolism > Carbohydrate metabolism

[Citrate cycle (TCA cycle, Krebs cycle) (module M00009, complete in this genome)]
1) Acetyl-CoA + Oxaloacetate <=> Citrate. Citrate + CoA <=> Acetyl-CoA + H2O + Oxaloacetate (R00351, EC 2.3.3.1). Catalysed by citrate synthase: BBI11_01770, BBI11_07430.
2) Citrate <=> Isocitrate. Citrate <=> cis-Aconitate + H2O (R01325, EC 4.2.1.3). Catalysed by aconitate hydratase: BBI11_09320. Then: Isocitrate <=> cis-Aconitate + H2O (R01900, EC 4.2.1.3). Catalysed by aconitate hydratase: BBI11_09320. Alternatively: Citrate <=> Isocitrate (R01324, EC 4.2.1.3). Catalysed by aconitate hydratase: BBI11_09320.
3) Isocitrate => 2-Oxoglutarate. Isocitrate + NADP+ <=> Oxalosuccinate + NADPH + H+ (R01899, EC 1.1.1.42). Catalysed by isocitrate dehydrogenase: BBI11_07435. Then: Oxalosuccinate <=> 2-Oxoglutarate + CO2 (R00268, EC 1.1.1.42). Catalysed by isocitrate dehydrogenase: BBI11_07435. Alternatively: Isocitrate + NADP+ <=> 2-Oxoglutarate + CO2 + NADPH + H+ (R00267, EC 1.1.1.42). Catalysed by isocitrate dehydrogenase: BBI11_07435.
4) 2-Oxoglutarate + Enzyme N6-(lipoyl)lysine => [Dihydrolipoyllysine-residue succinyltransferase] S-succinyldihydrolipoyllysine. 2-Oxoglutarate + Thiamin diphosphate <=> 3-Carboxy-1-hydroxypropyl-ThPP + CO2 (R00621, EC 1.2.4.2). Catalysed by 2-oxoglutarate dehydrogenase E1 component: BBI11_09685. Then: 3-Carboxy-1-hydroxypropyl-ThPP + Enzyme N6-(lipoyl)lysine <=> [Dihydrolipoyllysine-residue succinyltransferase] S-succinyldihydrolipoyllysine + Thiamin diphosphate (R03316, EC 1.2.4.2). Catalysed by 2-oxoglutarate dehydrogenase E1 component: BBI11_09685. Alternatively: 2-Oxoglutarate + Enzyme N6-(lipoyl)lysine <=> [Dihydrolipoyllysine-residue succinyltransferase] S-succinyldihydrolipoyllysine + CO2 (R01700, EC 1.2.4.2). Catalysed by 2-oxoglutarate dehydrogenase E1 component: BBI11_09685.
5) [Dihydrolipoyllysine-residue succinyltransferase] S-succinyldihydrolipoyllysine <=> Succinyl-CoA + Enzyme N6-(dihydrolipoyl)lysine. Succinyl-CoA + Enzyme N6-(dihydrolipoyl)lysine <=> CoA + [Dihydrolipoyllysine-residue succinyltransferase] S-succinyldihydrolipoyllysine (R02570, EC 2.3.1.61). Catalysed by 2-oxoglutarate dehydrogenase E2 component (dihydrolipoamide succinyltransferase): BBI11_09680.
6) Enzyme N6-(dihydrolipoyl)lysine <=> Enzyme N6-(lipoyl)lysine. Enzyme N6-(dihydrolipoyl)lysine + NAD+ <=> Enzyme N6-(lipoyl)lysine + NADH + H+ (R07618, EC 1.8.1.4). Catalysed by dihydrolipoyl dehydrogenase: BBI11_08635, BBI11_08790, BBI11_11345.
7) Succinyl-CoA <=> Succinate. ATP + Succinate + CoA <=> ADP + Orthophosphate + Succinyl-CoA (R00405, EC 6.2.1.5). Catalysed by succinyl-CoA synthetase alpha subunit: BBI11_10760; succinyl-CoA synthetase beta subunit: BBI11_10765. Alternatively: Succinyl-CoA + Acetate <=> Acetyl-CoA + Succinate (R10343, EC 2.8.3.18). Catalysed by succinyl-CoA:acetate CoA-transferase: BBI11_15255, BBI11_15265.
8) Succinate <=> Fumarate. Quinone + Succinate <=> Hydroquinone + Fumarate (R02164, EC 1.3.5.1). Catalysed by succinate dehydrogenase flavoprotein subunit: BBI11_07665; succinate dehydrogenase iron-sulfur subunit: BBI11_07670; succinate dehydrogenase cytochrome b subunit: BBI11_07660.
9) Fumarate <=> (S)-Malate. (S)-Malate <=> Fumarate + H2O (R01082, EC 4.2.1.2). Catalysed by fumarate hydratase, class II: BBI11_02985.
10) (S)-Malate => Oxaloacetate. (S)-Malate + NAD+ <=> Oxaloacetate + NADH + H+ (R00342, EC 1.1.1.37). Catalysed by malate dehydrogenase: BBI11_07440. Alternatively: (S)-Malate + Quinone <=> Oxaloacetate + Hydroquinone (R00361, EC 1.1.5.4). Catalysed by malate dehydrogenase (quinone): BBI11_00420.

[Pyruvate oxidation, pyruvate => acetyl-CoA (module M00307, complete in this genome)]
1) Pyruvate + Thiamin diphosphate => 2-(alpha-Hydroxyethyl)thiamine diphosphate. Pyruvate + Thiamin diphosphate <=> 2-(alpha-Hydroxyethyl)thiamine diphosphate + CO2 (R00014, EC 1.2.4.1). Catalysed by pyruvate dehydrogenase E1 component subunit alpha: BBI11_11360; pyruvate dehydrogenase E1 component subunit beta: BBI11_11355.
2) 2-(alpha-Hydroxyethyl)thiamine diphosphate + Enzyme N6-(lipoyl)lysine <=> [Dihydrolipoyllysine-residue acetyltransferase] S-acetyldihydrolipoyllysine + Thiamin diphosphate (R03270, EC 1.2.4.1). Catalysed by pyruvate dehydrogenase E1 component subunit alpha: BBI11_11360; pyruvate dehydrogenase E1 component subunit beta: BBI11_11355.
3) [Dihydrolipoyllysine-residue acetyltransferase] S-acetyldihydrolipoyllysine <=> Acetyl-CoA + Enzyme N6-(dihydrolipoyl)lysine. Acetyl-CoA + Enzyme N6-(dihydrolipoyl)lysine <=> CoA + [Dihydrolipoyllysine-residue acetyltransferase] S-acetyldihydrolipoyllysine (R02569, EC 2.3.1.12). Catalysed by pyruvate dehydrogenase E2 component (dihydrolipoyllysine-residue acetyltransferase): BBI11_08785, BBI11_11350.
  Alternative to steps 1-3: Pyruvate => Acetyl-CoA. Pyruvate + CoA + NAD+ <=> Acetyl-CoA + CO2 + NADH + H+ (R00209, EC 1.2.1.104). Catalysed by pyruvate dehydrogenase E1 component subunit alpha: BBI11_11360; pyruvate dehydrogenase E1 component subunit beta: BBI11_11355; dihydrolipoyl dehydrogenase: BBI11_08635, BBI11_08790, BBI11_11345; pyruvate dehydrogenase E2 component (dihydrolipoyllysine-residue acetyltransferase): BBI11_08785, BBI11_11350.
4) Enzyme N6-(dihydrolipoyl)lysine <=> Enzyme N6-(lipoyl)lysine. Reaction R07618 (BBI11_08635, BBI11_08790, BBI11_11345), as in step 6 of module M00009.

[Further reactions]
  Oxaloacetate => Phosphoenolpyruvate. ATP + Oxaloacetate <=> ADP + Phosphoenolpyruvate + CO2 (R00341, EC 4.1.1.49). Catalysed by phosphoenolpyruvate carboxykinase (ATP): BBI11_07035.
  Pyruvate => Oxaloacetate. ATP + Pyruvate + HCO3- <=> ADP + Orthophosphate + Oxaloacetate (R00344, EC 6.4.1.1). Catalysed by pyruvate carboxylase: BBI11_11265.

[Modules complete in this genome]
  Citrate cycle, first carbon oxidation, oxaloacetate => 2-oxoglutarate (M00010)
  Citrate cycle, second carbon oxidation, 2-oxoglutarate => oxaloacetate (M00011)
  Gluconeogenesis, oxaloacetate => fructose-6P (M00003)
  Citrate cycle (TCA cycle, Krebs cycle) (M00009)
  Pyruvate oxidation, pyruvate => acetyl-CoA (M00307)
